L-valine biosynthesis in Secundilactobacillus kimchicus JCM 15530

Class: Amino-acid biosynthesis. Proteins placed by automatic annotation (unreviewed entries).

Sub-pathway: L-valine from pyruvate
Step 1 of 4: acetolactate synthase (EC 2.2.1.6). Genes: FC96_GL001494 (A0A0R1HS40)
  2 pyruvate + H(+) = (2S)-2-acetolactate + CO2 [RHEA:25249]
Step 2 of 4: ketol-acid reductoisomerase (NADP(+)) (EC 1.1.1.86); ketol-acid reductoisomerase [NAD(P)(+)] (EC 1.1.1.383). Genes: ilvC (FC96_GL001493, A0A0R1HPL0)
  (2R)-2,3-dihydroxy-3-methylbutanoate + NADP(+) = (2S)-2-acetolactate + NADPH + H(+) [RHEA:22068]
  (2R,3R)-2,3-dihydroxy-3-methylpentanoate + NADP(+) = (S)-2-ethyl-2-hydroxy-3-oxobutanoate + NADPH + H(+) [RHEA:13493]
Step 3 of 4: dihydroxy-acid dehydratase (EC 4.2.1.9). Genes: ilvD (FC96_GL001489, A0A0R1HNI1)
  (2R)-2,3-dihydroxy-3-methylbutanoate = 3-methyl-2-oxobutanoate + H2O [RHEA:24809]
  (2R,3R)-2,3-dihydroxy-3-methylpentanoate = (S)-3-methyl-2-oxopentanoate + H2O [RHEA:27694]
Step 4 of 4: branched-chain-amino-acid transaminase (EC 2.6.1.42). Genes: FC96_GL001886 (A0A0R1HNZ1)
  L-isoleucine + 2-oxoglutarate = (S)-3-methyl-2-oxopentanoate + L-glutamate [RHEA:24801]
  L-valine + 2-oxoglutarate = 3-methyl-2-oxobutanoate + L-glutamate [RHEA:24813]
  L-leucine + 2-oxoglutarate = 4-methyl-2-oxopentanoate + L-glutamate [RHEA:18321]
